Gut microbiome atlas model msp_0528: Reactions with no subsystem (part 1 of 3)
Organism: unclassified Parabacteroides (metagenomic species pangenome msp_0528)
508 reactions.

1. Ferrocytochrome-c:hydrogen-peroxide oxidoreductase, EC 1.11.1.5
   H2O2 + 2 H+ + 2 Cytochrome c2+ -> 2 H2O + 2 Cytochrome c3+  (cytosol)

2. Raffinose:raffinose alpha-D-galactosyltransferase, EC 2.4.1.166
   2 Melitose <-> Sucrose + 1F-alpha-D-Galactosylraffinose  (cytosol)

3. CoA:NAD+ oxidoreductase, EC 1.8.1.14
   NADH + H+ + CoA-disulfide -> NAD + 2 CoA  (cytosol)

4. Triphosphate phosphohydrolase, EC 3.6.1.25, 3.6.1.1
   Phosphate + PPi -> H2O + Triphosphate  (cytosol)

5. ATP:polyphosphate phosphotransferase, EC 2.7.4.1
   ADP + H+ + Triphosphate -> ATP + PPi  (cytosol)

6. adenylate kinase (Inorganic triphosphate), EC 2.7.4.3
   AMP + H+ + Triphosphate <-> ADP + PPi  (cytosol)

7. Adenosine 3',5'-bisphosphate 3'(2')-phosphohydrolase, EC 3.1.3.7
   H2O + Adenosine 3-5-bisphosphate -> Phosphate + AMP + H+  (cytosol)

8. Acetyl-CoA:glycine C-acetyltransferase, EC 2.3.1.29
   CoA + 2-Amino-acetoacetate -> Acetyl-CoA + Glycine  (cytosol)

9. Acetyl-CoA:citrate CoA-transferase, EC 2.8.3.10
   Acetyl-CoA + Citrate <-> Acetate + (3S)-Citryl-CoA  (cytosol)

10. Acetyl-CoA:maltose O-acetyltransferase, EC 2.3.1.79
   Acetyl-CoA + Maltose -> CoA + Acetyl-maltose  (cytosol)

11. Acyl-CoA:beta-D-galactoside 6-acetyltransferase, EC 2.3.1.18
   Acetyl-CoA + beta-D-Galactoside -> CoA + 6-Acetyl-beta-D-galactoside  (cytosol)

12. Acetyl-CoA:carbon-dioxide ligase (ADP-forming), EC 6.4.1.2
   Acetyl-CoA + Carboxybiotin-carboxyl-carrier protein -> Malonyl-CoA + Holo-[carboxylase]  (cytosol)

13. Biomass_Bacteria
   54.613 H2O + 59.98 ATP + 0.001787 NAD + 4.5e-05 NADH + 0.000335 NADPH + 0.000112 NADP + 0.000168 CoA + 0.01128 NH3 + 0.000223 FAD + 0.000223 Pyridoxal phosphate + 0.000223 S-Adenosyl-L-methionine + 0.000279 Acetyl-CoA + 0.2557 L-Glutamate + 0.000223 Heme + 0.003008 Mn2+ + 0.5953 Glycine + 0.003008 Zn2+ + 0.4991 L-Alanine + 0.2091 GTP + 0.3334 L-Lysine + 0.2342 L-Aspartate + 0.000223 GSH + 0.00376 Sulfate + 0.2874 L-Arginine + 0.1298 CTP + 0.2557 L-Glutamine + 0.2097 L-Serine + 0.000223 TPP + 0.003008 Cu2+ + 0.1493 L-Methionine + 0.1401 UTP + 0.004512 Ca2+ + 0.05523 L-Tryptophan + 0.18 L-Phenylalanine + 0.134 L-Tyrosine + 3.1e-05 Malonyl-CoA + 9.8e-05 Succinyl-CoA + 0.08899 L-Cysteine + 0.000223 Tetrahydrofolate + 0.004512 Cl- + 0.4378 L-Leucine + 0.02481 dATP + 0.03327 Putrescine + 0.0921 L-Histidine + 0.000223 5-10-Methylenetetrahydrofolate + 0.2148 L-Proline + 0.2342 L-Asparagine + 0.003008 Co2+ + 0.4119 L-Valine + 0.2465 L-Threonine + 0.000223 10-Formyltetrahydrofolate + 0.000223 Chorismate + 0.000223 Riboflavin + 0.02561 dGTP + 0.007519 Mg + 0.006744 Spermidine + 0.2823 L-Isoleucine + 0.000223 5-Methyltetrahydrofolate + 0.02561 dCTP + 0.02481 TTP + 0.000223 Siroheme + 5.5e-05 Bactoprenyl diphosphate + 0.006767 Fe2+ + 0.006767 fe3 + 0.001345 two linked disacharide tripeptide murein units (uncrosslinked, middle of chain) + 0.000605 two disacharide linked murein units, tripeptide crosslinked tetrapeptide (A2pm->D-ala) (middle of chain) + 0.005381 two linked disacharide tetrapeptide murein units (uncrosslinked, middle of chain) + 0.005448 two disacharide linked murein units, tetrapeptide corsslinked tetrapeptide (A2pm->D-ala) (middle of chain) + 0.000673 three disacharide linked murein units (tetrapeptide crosslinked tetrapeptide (A2pm->D-ala) & tetrapeptide corsslinked tetrapeptide (A2pm->D-ala)) (middle of chain) -> 59.81 ADP + 58.8062 Phosphate + 0.7498 PPi + 59.81 H+ + Biomass  (cytosol)

14. Acetyl-CoA:heparan-alpha-D-glucosaminide N-acetyltransferase, EC 2.3.1.78
   Acetyl-CoA + Heparan sulfate alpha-D-glucosaminide <-> CoA + Heparan sulfate N-acetyl-alpha-D-glucosaminide  (cytosol)

15. D-glucose O-acetyltransferase, EC 2.3.1.79
   Acetyl-CoA + D-Glucose -> CoA + 6-Acetyl-D-glucose  (cytosol)

16. Spermidine acetyltransferase (N8), EC 2.3.1.57
   Acetyl-CoA + Spermidine -> CoA + H+ + N8-Acetylspermidine  (cytosol)

17. Spermidine acetyltransferase (spermine), EC 2.3.1.57
   2 Acetyl-CoA + Spermine -> 2 CoA + 2 H+ + N1,N12-Diacetylspermine  (cytosol)

18. acetyl-CoA:phosphinothricin N-acetyltransferase, EC 2.3.1.183
   Acetyl-CoA + Phosphinothricin <-> CoA + N-Acetylphinothricin  (cytosol)

19. Glycodeoxycholate amidohydrolase, EC 3.5.1.24
   H2O + Glycodeoxycholate <-> Glycine + Deoxycholate  (cytosol)

20. aminopeptidase (pro-gly), EC 3.4.11.2
   H2O + L-Prolinylglycine <-> Glycine + L-Proline  (cytosol)

21. glycine-cleavage complex (lipoamide), mitochondrial, EC 1.4.4.2
   Glycine + H+ + Lipoamide <-> CO2 + S-aminomethyldihydrolipoamide  (cytosol)

22. glycine-cleavage system (lipoamide) irreversible, mitochondrial, EC 2.1.2.10
   Tetrahydrofolate + S-aminomethyldihydrolipoamide <-> NH3 + 5-10-Methylenetetrahydrofolate + Dihydrolipoamide  (cytosol)

23. 5-Methyltetrahyfrofolate:(acceptor) oxidoreductase, EC 1.5.1.20, 1.7.99.5
   5-10-Methylenetetrahydrofolate + FADH2 <-> FAD + 5-Methyltetrahydrofolate  (cytosol)

24. TMDSf, EC 2.1.1.45
   5-10-Methylenetetrahydrofolate + dUMP + FMNH2 <-> FMN + Tetrahydrofolate + dTMP  (cytosol)

25. PDH2, EC 1.2.7.1
   CoA + Pyruvate + FMN + H+ -> CO2 + Acetyl-CoA + FMNH2  (cytosol)

26. 5,6,7,8-Tetrahydrofolate:NAD+ oxidoreductase, EC 1.5.1.3
   NAD + Tetrahydrofolate -> NADH + 3 H+ + Folate  (cytosol)

27. 5,6,7,8-Tetrahydrofolate:NADP+ oxidoreductase, EC 1.5.1.3
   NADP + Tetrahydrofolate -> NADPH + 3 H+ + Folate  (cytosol)

28. Dihydrolipoamide:NAD+ oxidoreductase, EC 1.8.1.4
   NAD + Dihydrolipoamide <-> NADH + H+ + Lipoamide  (cytosol)

29. thiazole phosphate synthesis (xylulose 5-phosphate), yeast-specific
   Glycine + H+ + L-Cysteine + D-Xylulose5-phosphate + O-Acetyl-L-homoserine -> 3 H2O + CO2 + NH3 + Pyruvate + Acetate + GABA + 4-Methyl-5--2-phosphoethyl-thiazole  (cytosol)

30. Cystathionine L-homocysteine-lyase (deaminating), EC 4.4.1.8
   H2O + Cystathionine <-> NH3 + Pyruvate + Homocysteine  (cytosol)

31. 2-Acetolactate pyruvate-lyase (carboxylating), EC 2.2.1.6
   TPP + ALCTT <-> Pyruvate + 2-Hydroxyethyl-ThPP  (cytosol)

32. rxn05938, EC 1.2.7.1
   CoA + Pyruvate + Oxidizedferredoxin -> CO2 + Acetyl-CoA + H+ + Reducedferredoxin  (cytosol)

33. L-Glutamate:ferredoxin oxidoreductase (transaminating), EC 1.4.7.1
   2 L-Glutamate + Oxidizedferredoxin <-> 2-Oxoglutarate + L-Glutamine + 2 H+ + Reducedferredoxin  (cytosol)

34. 4-Hydroxy-L-glutamate:2-oxoglutarate aminotransferase, EC 2.6.1.23, 2.6.1.1
   2-Oxoglutarate + 4-Hydroxy-L-glutamate <-> L-Glutamate + 4-Hydroxy-2-oxoglutarate  (cytosol)

35. 10-Formyltetrahydrofolate:L-glutamate ligase (ADP-forming), EC 6.3.2.12, 6.3.2.17
   ATP + L-Glutamate + 10-Formyltetrahydrofolate -> ADP + Phosphate + H+ + 10-Formyl-THF-L-glutamate  (cytosol)

36. 10-Formyltetrahydrofolyl L-glutamate:L-glutamate gamma-ligase, EC 6.3.2.17
   ATP + L-Glutamate + 10-Formyl-THF-L-glutamate -> ADP + Phosphate + H+ + 10-Formyl-THF-polyglutamate  (cytosol)

37. Aromatic-amino-acid:2-oxoglutarate aminotransferase, EC 2.6.1.57
   L-Glutamate + Aromatic oxo acid -> 2-Oxoglutarate + 3 H+ + Aromatic amino acid  (cytosol)

38. Oxalosuccinate:NADP+ oxidoreductase (decarboxylating), EC 1.1.1.42
   NADPH + CO2 + 2-Oxoglutarate -> NADP + 2 H+ + Oxalosuccinate  (cytosol)

39. 2-oxoglutarate synthase (rev), EC 1.2.7.3
   CO2 + H+ + Succinyl-CoA + Reducedferredoxin <-> CoA + 2-Oxoglutarate + Oxidizedferredoxin  (cytosol)

40. rxn11732, EC 1.1.1.95
   NADH + 2-Oxoglutarate + H+ -> NAD + 2-Hydroxyglutarate  (cytosol)

41. rxn11735, EC 6.4.1.7
   ATP + 2-Oxoglutarate + H2CO3 -> ADP + Phosphate + H+ + Oxalosuccinate  (cytosol)

42. Reduced ferredoxin:H+ oxidoreductase, EC 1.12.7.2
   2 Oxidizedferredoxin + H2 -> 2 H+ + 2 Reducedferredoxin  (cytosol)

43. 2-oxobutanoate:ferredoxin 2-oxidoreductase (CoA-propionylating), EC 1.2.7.1, 1.2.7.2
   CoA + 2-Oxobutyrate + Oxidizedferredoxin <-> CO2 + H+ + Propionyl-CoA + Reducedferredoxin  (cytosol)

44. 3-(indol-3-yl)pyruvate:ferredoxin oxidoreductase, EC 1.2.7.8
   CO2 + H+ + S-2-(Indol-3-yl)acetyl-CoA + Reducedferredoxin -> CoA + Indolepyruvate + Oxidizedferredoxin  (cytosol)

45. rxn90004, EC 2.7.1.40
   Pyruvate + dCTP <-> Phosphoenolpyruvate + dCDP  (cytosol)

46. CTP:pyruvate O2-phosphotransferase, EC 2.7.1.40
   Phosphoenolpyruvate + CDP -> Pyruvate + CTP  (cytosol)

47. rxn90005, EC 2.7.1.40
   Pyruvate + TTP <-> Phosphoenolpyruvate + dTDP  (cytosol)

48. UTP:pyruvate O2-phosphotransferase, EC 2.7.1.40
   UDP + Phosphoenolpyruvate -> Pyruvate + UTP  (cytosol)

49. UTP:D-fructose-6-phosphate 1-phosphotransferase, EC 2.7.1.11
   UTP + D-fructose-6-phosphate -> UDP + D-fructose-1,6-bisphosphate  (cytosol)

50. UTP:Sedoheptulose 7-phosphate 1-phosphotransferase, EC 2.7.1.11
   UTP + Sedoheptulose7-phosphate -> UDP + Sedoheptulose 1,7-bisphosphate  (cytosol)

51. ITP:pyruvate O2-phosphotransferase, EC 2.7.1.40
   Phosphoenolpyruvate + IDP -> Pyruvate + ITP  (cytosol)

52. ITP:D-fructose-6-phosphate 1-phosphotransferase, EC 2.7.1.11
   ITP + D-fructose-6-phosphate -> IDP + D-fructose-1,6-bisphosphate  (cytosol)

53. adentylate kinase (ITP), EC 2.7.4.3
   AMP + ITP <-> ADP + IDP  (cytosol)

54. ITP:Sedoheptulose 7-phosphate 1-phosphotransferase, EC 2.7.1.11
   ITP + Sedoheptulose7-phosphate -> IDP + Sedoheptulose 1,7-bisphosphate  (cytosol)

55. CTP:D-fructose-6-phosphate 1-phosphotransferase, EC 2.7.1.11
   CTP + D-fructose-6-phosphate -> CDP + D-fructose-1,6-bisphosphate  (cytosol)

56. CTP:Sedoheptulose 7-phosphate 1-phosphotransferase, EC 2.7.1.11
   CTP + Sedoheptulose7-phosphate -> CDP + Sedoheptulose 1,7-bisphosphate  (cytosol)

57. CDP-diacylglycerol synthetase (n-C12:0), EC 2.7.7.41
   CTP + 1,2-didodecanoyl-sn-glycerol 3-phosphate <-> PPi + CDP-1,2-didodecanoylglycerol  (cytosol)

58. Phosphatidylglycerol synthase (n-C12:0), EC 2.7.8.5
   Glycerol-3-phosphate + CDP-1,2-didodecanoylglycerol <-> CMP + Phosphatidylglycerophosphate didodecanoyl  (cytosol)

59. phosphatidylglycerol phosphate phosphatase (n-C14:0), EC 3.1.3.27
   H2O + Phosphatidylglycerophosphate didodecanoyl -> Phosphate + H+ + Phosphatidylglycerol didodecanoyl  (cytosol)

60. Phospholipase A1 (phosphatidylglycerol, n-C12:0) (periplasm), EC 3.1.1.32
   H2O + Phosphatidylglycerol didodecanoyl -> H+ + ddca + 2-Acyl-sn-glycero-3-phosphoglycerol dodecanoyl  (cytosol)

61. fatty-acid-CoA ligase (dodecanoate transport via vectoral Co-A coupling), EC 6.2.1.3
   ATP + CoA + H+ + ddca -> PPi + AMP + Lauroyl-CoA  (cytosol)

62. Lysophospholipase L2 (2-acylglycerophosphoglycerol, n-C12:0), EC 3.1.1.5
   H2O + 2-Acyl-sn-glycero-3-phosphoglycerol dodecanoyl -> H+ + ddca + Glycerophosphoglycerol  (cytosol)

63. Glycerophosphodiester phosphodiesterase (Glycerophosphoglycerol), EC 3.1.4.46
   H2O + Glycerophosphoglycerol -> Glycerol-3-phosphate + Glycerol  (cytosol)

64. G3POA_BS, EC 2.3.1.15
   Glycerol-3-phosphate + 0.1 Palmitoyl-CoA + 0.03 strcoa + 0.03 Myristoyl-CoA + 0.07 fa11coa + 0.17 fa12coa + 0.01 fa1coa + 0.2 fa3coa + 0.34 fa4coa + 0.05 fa6coa <-> CoA + 0.01 1ag3p_BS  (cytosol)

65. glycerol-3-phosphate O-acyltransferase, EC 2.3.1.15
   Glycerol-3-phosphate + 0.1 Palmitoyl-CoA + 0.03 strcoa + 0.03 Myristoyl-CoA + 0.07 Iso-C17:0 CoA + 0.17 Anteiso-C17:0 CoA + 0.01 Iso-C14:0 CoA + 0.2 Iso-C15:0 CoA + 0.34 Anteiso-C15:0 CoA + 0.05 Iso-C16:0 CoA <-> CoA + 0.01 1ag3p_BS  (cytosol)

66. glycerol-3-phosphate acyltransferase (C12:0), EC 2.3.1.15
   Glycerol-3-phosphate + Dodecanoyl-ACP -> ACP + 1-dodecanoyl-sn-glycerol 3-phosphate  (cytosol)

67. glycerol-3-phosphate acyltransferase (C14:1), EC 2.3.1.15
   Glycerol-3-phosphate + Tetradecenoyl-ACP <-> ACP + 1-tetradec-7-enoyl-sn-glycerol 3-phosphate  (cytosol)

68. glycerol-3-phosphate acyltransferase (C18:1), EC 2.3.1.15
   Glycerol-3-phosphate + Octadecenoyl-ACP <-> ACP + 1-octadec-11-enoyl-sn-glycerol 3-phosphate  (cytosol)

69. Lysophospholipase L1 (2-acylglycerophosphotidate, n-C18:1) (periplasm), EC 3.1.1.5
   H2O + 1-octadec-11-enoyl-sn-glycerol 3-phosphate -> H+ + Glycerol-3-phosphate + octadecenoate  (cytosol)

70. glycerol-3-phosphate acyltransferase (C14:0), EC 2.3.1.15
   Glycerol-3-phosphate + Myristoyl-ACP -> ACP + 1-tetradecanoyl-sn-glycerol 3-phosphate  (cytosol)

71. Lysophospholipase L1 (2-acylglycerophosphotidate, n-C14:0) (periplasm), EC 3.1.1.5
   H2O + 1-tetradecanoyl-sn-glycerol 3-phosphate -> H+ + Glycerol-3-phosphate + Myristic acid  (cytosol)

72. glycerol-3-phosphate acyltransferase (C16:0), EC 2.3.1.15
   Glycerol-3-phosphate + Palmitoyl-ACP -> ACP + 1-hexadecanoyl-sn-glycerol 3-phosphate  (cytosol)

73. Lysophospholipase L1 (2-acylglycerophosphotidate, n-C16:0) (periplasm), EC 3.1.1.5
   H2O + 1-hexadecanoyl-sn-glycerol 3-phosphate -> H+ + Glycerol-3-phosphate + Palmitate  (cytosol)

74. glycerol-3-phosphate acyltransferase (C16:1), EC 2.3.1.15
   Glycerol-3-phosphate + Hexadecenoyl-ACP -> ACP + 1-hexadec-9-enoyl-sn-glycerol 3-phosphate  (cytosol)

75. Lysophospholipase L1 (2-acylglycerophosphotidate, n-C16:1) (periplasm), EC 3.1.1.5
   H2O + 1-hexadec-9-enoyl-sn-glycerol 3-phosphate -> H+ + Glycerol-3-phosphate + hexadecenoate  (cytosol)

76. glycerol-3-phosphate acyltransferase (C18:0), EC 2.3.1.15
   Glycerol-3-phosphate + Octadecanoyl-ACP -> ACP + 1-octadecanoyl-sn-glycerol 3-phosphate  (cytosol)

77. Lysophospholipase L1 (2-acylglycerophosphotidate, n-C18:0) (periplasm), EC 3.1.1.5
   H2O + 1-octadecanoyl-sn-glycerol 3-phosphate -> H+ + Glycerol-3-phosphate + ocdca  (cytosol)

78. Phosphatidylglycerol synthase (n-C14:0), EC 2.7.8.5
   Glycerol-3-phosphate + CDP-1,2-ditetradecanoylglycerol <-> CMP + Phosphatidylglycerophosphate ditetradecanoyl  (cytosol)

79. phosphatidylglycerol phosphate phosphatase (n-C14:0), EC 3.1.3.27
   H2O + Phosphatidylglycerophosphate ditetradecanoyl -> Phosphate + H+ + Phosphatidylglycerol ditetradecanoyl  (cytosol)

80. Phospholipase A1 (phosphatidylglycerol, n-C14:0) (periplasm), EC 3.1.1.32
   H2O + Phosphatidylglycerol ditetradecanoyl -> H+ + Myristic acid + 2-Acyl-sn-glycero-3-phosphoglycerol tetradecanoyl  (cytosol)

81. Lysophospholipase L2 (2-acylglycerophosphoglycerol, n-C14:0), EC 3.1.1.5
   H2O + 2-Acyl-sn-glycero-3-phosphoglycerol tetradecanoyl -> H+ + Glycerophosphoglycerol + Myristic acid  (cytosol)

82. Phospholipase A2 (phosphatidylglycerol, n-C14:0) (periplasm), EC 3.1.1.4
   H2O + Phosphatidylglycerol ditetradecanoyl -> H+ + Myristic acid + 1-Acyl-sn-glycero-3-phosphoglycerol tetradecanoyl  (cytosol)

83. Lysophospholipase L1 (2-acylglycerophosphoglycerol, n-C14:0) (periplasm), EC 3.1.1.5
   H2O + 1-Acyl-sn-glycero-3-phosphoglycerol tetradecanoyl -> H+ + Glycerophosphoglycerol + Myristic acid  (cytosol)

84. Phosphatidylglycerol synthase (n-C14:1), EC 2.7.8.5
   Glycerol-3-phosphate + CDP-1,2-ditetradec-7-enoylglycerol <-> CMP + Phosphatidylglycerophosphate ditetradec-7-enoyl  (cytosol)

85. phosphatidylglycerol phosphate phosphatase (n-C14:1), EC 3.1.3.27
   H2O + Phosphatidylglycerophosphate ditetradec-7-enoyl -> Phosphate + H+ + Phosphatidylglycerol ditetradec-7-enoyl  (cytosol)

86. Phospholipase A1 (phosphatidylglycerol, n-C14:1) (periplasm), EC 3.1.1.32
   H2O + Phosphatidylglycerol ditetradec-7-enoyl -> H+ + tetradecenoate + 2-Acyl-sn-glycero-3-phosphoglycerol tetradec-7-enoyl  (cytosol)

87. fatty-acid-CoA ligase (tetradecenoate transport via vectoral Co-A coupling), EC 6.2.1.3
   ATP + CoA + H+ + tetradecenoate -> PPi + AMP + Tetradecenoyl-CoA  (cytosol)

88. Lysophospholipase L2 (2-acylglycerophosphoglycerol, n-C14:1), EC 3.1.1.5
   H2O + 2-Acyl-sn-glycero-3-phosphoglycerol tetradec-7-enoyl -> H+ + Glycerophosphoglycerol + tetradecenoate  (cytosol)

89. Phospholipase A2 (phosphatidylglycerol, n-C14:1) (periplasm), EC 3.1.1.4
   H2O + Phosphatidylglycerol ditetradec-7-enoyl -> H+ + tetradecenoate + 1-Acyl-sn-glycero-3-phosphoglycerol tetradec-7-enoyl  (cytosol)

90. Lysophospholipase L1 (2-acylglycerophosphoglycerol, n-C14:1) (periplasm), EC 3.1.1.5
   H2O + 1-Acyl-sn-glycero-3-phosphoglycerol tetradec-7-enoyl -> H+ + Glycerophosphoglycerol + tetradecenoate  (cytosol)

91. Phosphatidylglycerol synthase (n-C16:0), EC 2.7.8.5
   Glycerol-3-phosphate + CDP-1,2-dihexadecanoylglycerol -> CMP + Phosphatidylglycerophosphate dihexadecanoyl  (cytosol)

92. phosphatidylglycerol phosphate phosphatase (n-C16:0), EC 3.1.3.27
   H2O + Phosphatidylglycerophosphate dihexadecanoyl -> Phosphate + H+ + Phosphatidylglycerol dihexadecanoyl  (cytosol)

93. Phospholipase A1 (phosphatidylglycerol, n-C16:0) (periplasm), EC 3.1.1.32
   H2O + Phosphatidylglycerol dihexadecanoyl -> H+ + Palmitate + 2-Acyl-sn-glycero-3-phosphoglycerol hexadecanoyl  (cytosol)

94. Lysophospholipase L2 (2-acylglycerophosphoglycerol, n-C16:0), EC 3.1.1.5
   H2O + 2-Acyl-sn-glycero-3-phosphoglycerol hexadecanoyl -> H+ + Palmitate + Glycerophosphoglycerol  (cytosol)

95. Phospholipase A2 (phosphatidylglycerol, n-C16:0) (periplasm), EC 3.1.1.4
   H2O + Phosphatidylglycerol dihexadecanoyl -> H+ + Palmitate + 1-Acyl-sn-glycero-3-phosphoglycerol hexadecanoyl  (cytosol)

96. Lysophospholipase L1 (2-acylglycerophosphoglycerol, n-C16:0) (periplasm), EC 3.1.1.5
   H2O + 1-Acyl-sn-glycero-3-phosphoglycerol hexadecanoyl -> H+ + Palmitate + Glycerophosphoglycerol  (cytosol)

97. Phosphatidylglycerol synthase (n-C16:1), EC 2.7.8.5
   Glycerol-3-phosphate + CDP-1,2-dihexadec-9-enoylglycerol <-> CMP + Phosphatidylglycerophosphate dihexadec-9-enoyl  (cytosol)

98. phosphatidylglycerol phosphate phosphatase (n-C16:1), EC 3.1.3.27
   H2O + Phosphatidylglycerophosphate dihexadec-9-enoyl -> Phosphate + H+ + Phosphatidylglycerol dihexadec-9-enoyl  (cytosol)

99. Phospholipase A1 (phosphatidylglycerol, n-C16:1) (periplasm), EC 3.1.1.32
   H2O + Phosphatidylglycerol dihexadec-9-enoyl -> H+ + hexadecenoate + 2-Acyl-sn-glycero-3-phosphoglycerol hexadec-9-enoyl  (cytosol)

100. fatty-acid-CoA ligase (hexadecenoate transport via vectoral Co-A coupling), EC 6.2.1.3
   ATP + CoA + H+ + hexadecenoate -> PPi + AMP + Hexadecenoyl-CoA  (cytosol)

101. Lysophospholipase L2 (2-acylglycerophosphoglycerol, n-C16:1), EC 3.1.1.5
   H2O + 2-Acyl-sn-glycero-3-phosphoglycerol hexadec-9-enoyl -> H+ + Glycerophosphoglycerol + hexadecenoate  (cytosol)

102. Phospholipase A2 (phosphatidylglycerol, n-C16:1) (periplasm), EC 3.1.1.4
   H2O + Phosphatidylglycerol dihexadec-9-enoyl -> H+ + hexadecenoate + 1-Acyl-sn-glycero-3-phosphoglycerol hexadec-9-enoyl  (cytosol)

103. Lysophospholipase L1 (2-acylglycerophosphoglycerol, n-C16:1) (periplasm), EC 3.1.1.5
   H2O + 1-Acyl-sn-glycero-3-phosphoglycerol hexadec-9-enoyl -> H+ + Glycerophosphoglycerol + hexadecenoate  (cytosol)

104. Phosphatidylglycerol synthase (n-C18:0), EC 2.7.8.5
   Glycerol-3-phosphate + CDP-1,2-dioctadecanoylglycerol <-> CMP + Phosphatidylglycerophosphate dioctadecanoyl  (cytosol)

105. phosphatidylglycerol phosphate phosphatase (n-C18:0), EC 3.1.3.27
   H2O + Phosphatidylglycerophosphate dioctadecanoyl -> Phosphate + H+ + Phosphatidylglycerol dioctadecanoyl  (cytosol)

106. Phospholipase A1 (phosphatidylglycerol, n-C18:0) (periplasm), EC 3.1.1.32
   H2O + Phosphatidylglycerol dioctadecanoyl -> H+ + ocdca + 2-Acyl-sn-glycero-3-phosphoglycerol octadecanoyl  (cytosol)

107. fatty-acid-CoA ligase (octadecanoate transport via vectoral Co-A coupling), EC 6.2.1.3
   ATP + CoA + H+ + ocdca -> PPi + AMP + strcoa  (cytosol)

108. Phospholipase A2 (phosphatidylethanolamine, n-C18:0) (periplasm), EC 3.1.1.4
   H2O + phosphatidylethanolamine dioctadecanoyl <-> 3 H+ + ocdca + L-2-Lysophosphatidylethanolamine  (cytosol)

109. Lysophospholipase L1 (2-acylglycerophosphoethanolamine, n-C18:0) (periplasm), EC 3.1.1.5
   H2O + H+ + L-2-Lysophosphatidylethanolamine -> Glycerophosphoethanolamine + ocdca  (cytosol)

110. Lysophospholipase L1 (2-acylglycerophosphoethanolamine, n-C18:1) (periplasm), EC 3.1.1.5
   H2O + L-2-Lysophosphatidylethanolamine -> H+ + Glycerophosphoethanolamine + octadecenoate  (cytosol)

111. fatty-acid-CoA ligase (octadecenoate transport via vectoral Co-A coupling), EC 6.2.1.3
   ATP + CoA + H+ + octadecenoate -> PPi + AMP + Octadecenoyl-CoA  (cytosol)

112. Lysophospholipase L2 (2-acylglycerophosphoglycerol, n-C18:0), EC 3.1.1.5
   H2O + 2-Acyl-sn-glycero-3-phosphoglycerol octadecanoyl -> H+ + ocdca + Glycerophosphoglycerol  (cytosol)

113. Phospholipase A2 (phosphatidylglycerol, n-C18:0) (periplasm), EC 3.1.1.4
   H2O + Phosphatidylglycerol dioctadecanoyl -> H+ + ocdca + 1-Acyl-sn-glycero-3-phosphoglycerol octadecanoyl  (cytosol)

114. Lysophospholipase L1 (2-acylglycerophosphoglycerol, n-C18:0) (periplasm), EC 3.1.1.5
   H2O + 1-Acyl-sn-glycero-3-phosphoglycerol octadecanoyl -> H+ + ocdca + Glycerophosphoglycerol  (cytosol)

115. Phosphatidylglycerol synthase (n-C18:1), EC 2.7.8.5
   Glycerol-3-phosphate + CDP-1,2-dioctadec-11-enoylglycerol <-> CMP + Phosphatidylglycerophosphate dioctadec-11-enoyl  (cytosol)

116. phosphatidylglycerol phosphate phosphatase (n-C18:1), EC 3.1.3.27
   H2O + Phosphatidylglycerophosphate dioctadec-11-enoyl -> Phosphate + H+ + Phosphatidylglycerol dioctadec-11-enoyl  (cytosol)

117. Phospholipase A1 (phosphatidylglycerol, n-C18:1) (periplasm), EC 3.1.1.32
   H2O + Phosphatidylglycerol dioctadec-11-enoyl -> H+ + octadecenoate + 2-Acyl-sn-glycero-3-phosphoglycerol octadec-11-enoyl  (cytosol)

118. Lysophospholipase L2 (2-acylglycerophosphoglycerol, n-C18:1), EC 3.1.1.5
   H2O + 2-Acyl-sn-glycero-3-phosphoglycerol octadec-11-enoyl -> H+ + Glycerophosphoglycerol + octadecenoate  (cytosol)

119. Phospholipase A2 (phosphatidylglycerol, n-C18:1) (periplasm), EC 3.1.1.4
   H2O + Phosphatidylglycerol dioctadec-11-enoyl -> H+ + octadecenoate + 1-Acyl-sn-glycero-3-phosphoglycerol octadec-11-enoyl  (cytosol)

120. Lysophospholipase L1 (2-acylglycerophosphoglycerol, n-C18:1) (periplasm), EC 3.1.1.5
   H2O + 1-Acyl-sn-glycero-3-phosphoglycerol octadec-11-enoyl -> H+ + Glycerophosphoglycerol + octadecenoate  (cytosol)

121. palmitoyl-glycerol-3-phosphate O-acyltransferase, EC 2.3.1.15
   Glycerol-3-phosphate + Palmitoyl-CoA -> CoA + 1-hexadecanoyl-sn-glycerol 3-phosphate  (cytosol)

122. myristoyl-glycerol-3-phosphate O-acyltransferase, EC 2.3.1.15
   Glycerol-3-phosphate + Myristoyl-CoA -> CoA + 1-tetradecanoyl-sn-glycerol 3-phosphate  (cytosol)

123. isoheptadecanoyl-glycerol-3-phosphate O-acyltransferase, EC 2.3.1.15
   Glycerol-3-phosphate + fa11coa -> CoA + 1-isoheptadecanoyl-sn-glycerol 3-phosphate  (cytosol)

124. anteisoheptadecanoyl-glycerol-3-phosphate O-acyltransferase, EC 2.3.1.15
   Glycerol-3-phosphate + fa12coa -> CoA + 1-anteisoheptadecanoyl-sn-glycerol 3-phosphate  (cytosol)

125. isotetradecanoyl-glycerol-3-phosphate O-acyltransferase, EC 2.3.1.15
   Glycerol-3-phosphate + fa1coa -> CoA + 1-isotetradecanoyl-sn-glycerol 3-phosphate  (cytosol)

126. isopentadecanoyl-glycerol-3-phosphate O-acyltransferase, EC 2.3.1.15
   Glycerol-3-phosphate + fa3coa -> CoA + 1-isopentadecanoyl-sn-glycerol 3-phosphate  (cytosol)

127. anteisopentadecanoyl-glycerol-3-phosphate O-acyltransferase, EC 2.3.1.15
   Glycerol-3-phosphate + fa4coa -> CoA + 1-anteisopentadecanoyl-sn-glycerol 3-phosphate  (cytosol)

128. isohexadecanoyl-glycerol-3-phosphate O-acyltransferase, EC 2.3.1.15
   Glycerol-3-phosphate + fa6coa -> CoA + 1-isohexadecanoyl-sn-glycerol 3-phosphate  (cytosol)

129. isoheptadecanoyl-CDPdiacylglycerol:sn-glycerol-3-phosphate 3-phosphatidyltransferase, EC 2.7.8.5
   Glycerol-3-phosphate + CDP-1,2-diisoheptadecanoylglycerol -> CMP + Diisoheptadecanoylphosphatidylglycerophosphate  (cytosol)

130. isoheptadecanoyl-Phosphatidylglycerophosphate phosphohydrolase, EC 3.1.3.27
   H2O + Diisoheptadecanoylphosphatidylglycerophosphate -> Phosphate + H+ + Diisoheptadecanoylphosphatidylglycerol  (cytosol)

131. anteisoheptadecanoyl-CDPdiacylglycerol:sn-glycerol-3-phosphate 3-phosphatidyltransferase, EC 2.7.8.5
   Glycerol-3-phosphate + CDP-1,2-dianteisoheptadecanoylglycerol -> CMP + Dianteisoheptadecanoylphosphatidylglycerophosphate  (cytosol)

132. anteisoheptadecanoyl-Phosphatidylglycerophosphate phosphohydrolase, EC 3.1.3.27
   H2O + Dianteisoheptadecanoylphosphatidylglycerophosphate -> Phosphate + H+ + Dianteisoheptadecanoylphosphatidylglycerol  (cytosol)

133. isotetradecanoyl-CDPdiacylglycerol:sn-glycerol-3-phosphate 3-phosphatidyltransferase, EC 2.7.8.5
   Glycerol-3-phosphate + CDP-1,2-diisotetradecanoylglycerol -> CMP + Diisotetradecanoylphosphatidylglycerophosphate  (cytosol)

134. isotetradecanoyl-Phosphatidylglycerophosphate phosphohydrolase, EC 3.1.3.27
   H2O + Diisotetradecanoylphosphatidylglycerophosphate -> Phosphate + H+ + Diisotetradecanoylphosphatidylglycerol  (cytosol)

135. isopentadecanoyl-CDPdiacylglycerol:sn-glycerol-3-phosphate 3-phosphatidyltransferase, EC 2.7.8.5
   Glycerol-3-phosphate + CDP-1,2-diisopentadecanoylglycerol -> CMP + Diisopentadecanoylphosphatidylglycerophosphate  (cytosol)

136. isopentadecanoyl-Phosphatidylglycerophosphate phosphohydrolase, EC 3.1.3.27
   H2O + Diisopentadecanoylphosphatidylglycerophosphate -> Phosphate + H+ + Diisopentadecanoylphosphatidylglycerol  (cytosol)

137. anteisopentadecanoyl-CDPdiacylglycerol:sn-glycerol-3-phosphate 3-phosphatidyltransferase, EC 2.7.8.5
   Glycerol-3-phosphate + CDP-1,2-dianteisopentadecanoylglycerol -> CMP + Dianteisopentadecanoylphosphatidylglycerophosphate  (cytosol)

138. anteisopentadecanoyl-Phosphatidylglycerophosphate phosphohydrolase, EC 3.1.3.27
   H2O + Dianteisopentadecanoylphosphatidylglycerophosphate -> Phosphate + H+ + Dianteisopentadecanoylphosphatidylglycerol  (cytosol)

139. isohexadecanoyl-CDPdiacylglycerol:sn-glycerol-3-phosphate 3-phosphatidyltransferase, EC 2.7.8.5
   Glycerol-3-phosphate + CDP-1,2-diisohexadecanoylglycerol -> CMP + Diisohexadecanoylphosphatidylglycerophosphate  (cytosol)

140. isohexadecanoyl-Phosphatidylglycerophosphate phosphohydrolase, EC 3.1.3.27
   H2O + Diisohexadecanoylphosphatidylglycerophosphate -> Phosphate + H+ + Diisohexadecanoylphosphatidylglycerol  (cytosol)

141. Lysophospholipase L1 (2-acylglycerophosphotidate, n-C14:1) (periplasm), EC 3.1.1.5
   H2O + 1-tetradec-7-enoyl-sn-glycerol 3-phosphate -> H+ + Glycerol-3-phosphate + tetradecenoate  (cytosol)

142. Lysophospholipase L1 (2-acylglycerophosphotidate, n-C12:0) (periplasm), EC 3.1.1.5
   H2O + 1-dodecanoyl-sn-glycerol 3-phosphate -> H+ + Glycerol-3-phosphate + ddca  (cytosol)

143. Phospholipase A2 (phosphatidylglycerol, n-C12:0) (periplasm), EC 3.1.1.4
   H2O + Phosphatidylglycerol didodecanoyl -> H+ + ddca + 1-Acyl-sn-glycero-3-phosphoglycerol dodecanoyl  (cytosol)

144. Lysophospholipase L1 (2-acylglycerophosphoglycerol, n-C12:0) (periplasm), EC 3.1.1.5
   H2O + 1-Acyl-sn-glycero-3-phosphoglycerol dodecanoyl -> H+ + ddca + Glycerophosphoglycerol  (cytosol)

145. Phosphatidylserine syntase (n-C12:0), EC 2.7.8.8
   L-Serine + CDP-1,2-didodecanoylglycerol -> CMP + H+ + phosphatidylserine didodecanoyl  (cytosol)

146. Phosphatidylserine decarboxylase (n-C12:0), EC 4.1.1.65
   2 H+ + phosphatidylserine didodecanoyl <-> CO2 + phosphatidylethanolamine didodecanoyl  (cytosol)

147. Phospholipase A1 (phosphatidylethanolamine, n-C12:0) (periplasm), EC 3.1.1.32
   H2O + phosphatidylethanolamine didodecanoyl -> H+ + ddca + 2-Acyl-sn-glycero-3-phosphoethanolamine dodecanoyl  (cytosol)

148. Lysophospholipase L2 (2-acylglycerophosphoethanolamine, n-C12:0), EC 3.1.1.5
   H2O + 2-Acyl-sn-glycero-3-phosphoethanolamine dodecanoyl -> H+ + Glycerophosphoethanolamine + ddca  (cytosol)

149. Phospholipase A2 (phosphatidylethanolamine, n-C12:0) (periplasm), EC 3.1.1.4
   H2O + phosphatidylethanolamine didodecanoyl -> H+ + ddca + 1-Acyl-sn-glycero-3-phosphoethanolamine dodecanoyl  (cytosol)

150. Lysophospholipase L1 (2-acylglycerophosphoethanolamine, n-C12:0) (periplasm), EC 3.1.1.5
   H2O + 1-Acyl-sn-glycero-3-phosphoethanolamine dodecanoyl -> H+ + Glycerophosphoethanolamine + ddca  (cytosol)

151. CDP-diacylglycerol synthetase (n-C14:0), EC 2.7.7.41
   CTP + 1,2-ditetradecanoyl-sn-glycerol 3-phosphate <-> PPi + CDP-1,2-ditetradecanoylglycerol  (cytosol)

152. Phosphatidylserine syntase (n-C14:0), EC 2.7.8.8
   L-Serine + CDP-1,2-ditetradecanoylglycerol -> CMP + H+ + phosphatidylserine ditetradecanoyl  (cytosol)

153. Phosphatidylserine decarboxylase (n-C14:0), EC 4.1.1.65
   2 H+ + phosphatidylserine ditetradecanoyl <-> CO2 + phosphatidylethanolamine ditetradecanoyl  (cytosol)

154. Phospholipase A1 (phosphatidylethanolamine, n-C14:0) (periplasm), EC 3.1.1.32
   H2O + phosphatidylethanolamine ditetradecanoyl -> H+ + Myristic acid + 2-Acyl-sn-glycero-3-phosphoethanolamine tetradecanoyl  (cytosol)

155. Lysophospholipase L2 (2-acylglycerophosphoethanolamine, n-C14:0), EC 3.1.1.5
   H2O + 2-Acyl-sn-glycero-3-phosphoethanolamine tetradecanoyl -> H+ + Glycerophosphoethanolamine + Myristic acid  (cytosol)